Acetyl-CoA biosynthesis in Chlorobaculum thiosulfatiphilum

Class: Metabolic intermediate biosynthesis. Proteins placed by automatic annotation (unreviewed entries).

Sub-pathway: acetyl-CoA from acetate
Step 1 of 2: acetate kinase (EC 2.7.2.1). Genes: ackA (FGF66_07795, A0A5C4S5Y3)
  acetate + ATP = acetyl phosphate + ADP [RHEA:11352]
